NDE1: predicted functional interactions
Reactome functional interaction network. Organism: Homo sapiens.

NDE1 has a predicted functional interaction (classifier score) with LZTS2 (0.89), NIN (0.89).